# Carbon fixation in photosynthetic organisms - Methanomicrobium antiquum
KEGG pathway manq00710
Organism: Methanomicrobium antiquum (Prokaryotes > Archaea > Methanobacteriota > Methanomicrobium)
Projected from a reference pathway through KEGG orthologs, so not all of it need apply to this organism.
Class: Metabolism > Energy metabolism

CAM (Crassulacean acid metabolism), dark (module M00168, complete in this genome):
1) Phosphoenolpyruvate + CO2 => Oxaloacetate. Orthophosphate + Oxaloacetate <=> H2O + Phosphoenolpyruvate + CO2 (R00345, EC 4.1.1.31). Catalysed by phosphoenolpyruvate carboxylase: L1994_07595.
2) Oxaloacetate => (S)-Malate. (S)-Malate + NAD+ <=> Oxaloacetate + NADH + H+ (R00342, EC 1.1.1.37). Catalysed by malate dehydrogenase: L1994_06665, L1994_10190.

Reductive pentose phosphate cycle (Calvin cycle) (module M00165, partly present):
1) CO2 + D-Ribulose 1,5-bisphosphate => 3-Phospho-D-glycerate. D-Ribulose 1,5-bisphosphate + CO2 + H2O <=> 2 3-Phospho-D-glycerate (R00024, EC 4.1.1.39). Catalysed by ribulose-bisphosphate carboxylase large chain: L1994_06790.
2) 3-Phospho-D-glycerate => 3-Phospho-D-glyceroyl phosphate. ATP + 3-Phospho-D-glycerate <=> ADP + 3-Phospho-D-glyceroyl phosphate (R01512, EC 2.7.2.3). Catalysed by phosphoglycerate kinase: L1994_09495.
3) 3-Phospho-D-glyceroyl phosphate => D-Glyceraldehyde 3-phosphate. D-Glyceraldehyde 3-phosphate + Orthophosphate + NAD+ <=> 3-Phospho-D-glyceroyl phosphate + NADH + H+ (R01061, EC 1.2.1.59). Catalysed by glyceraldehyde-3-phosphate dehydrogenase (NAD(P)+) (phosphorylating): L1994_10875. Alternatively: D-Glyceraldehyde 3-phosphate + Orthophosphate + NADP+ <=> 3-Phospho-D-glyceroyl phosphate + NADPH + H+ (R01063, EC 1.2.1.59). Catalysed by glyceraldehyde-3-phosphate dehydrogenase (NAD(P)+) (phosphorylating): L1994_10875.
4) D-Glyceraldehyde 3-phosphate <=> Glycerone phosphate (R01015, EC 5.3.1.1). Catalysed by triosephosphate isomerase (TIM): tpiA (L1994_07235).
5) D-Glyceraldehyde 3-phosphate + Glycerone phosphate => D-Fructose 1,6-bisphosphate. Reaction R01068. No gene is listed for this step.
6) D-Fructose 1,6-bisphosphate => D-Fructose 6-phosphate. D-Fructose 1,6-bisphosphate + H2O <=> D-Fructose 6-phosphate + Orthophosphate (R00762, EC 3.1.3.11). Catalysed by fructose-1,6-bisphosphatase I: L1994_05070.
7) D-Fructose 6-phosphate + D-Glyceraldehyde 3-phosphate => D-Erythrose 4-phosphate + D-Xylulose 5-phosphate. Reaction R01067. No gene is listed for this step.
8) D-Erythrose 4-phosphate + Glycerone phosphate => Sedoheptulose 1,7-bisphosphate. Reaction R01829. No gene is listed for this step.
9) From the product of step 7: D-Erythrose 4-phosphate + D-Fructose 6-phosphate => Sedoheptulose 7-phosphate + D-Glyceraldehyde 3-phosphate. Sedoheptulose 7-phosphate + D-Glyceraldehyde 3-phosphate <=> D-Erythrose 4-phosphate + D-Fructose 6-phosphate (R08575, EC 2.2.1.2). Catalysed by transaldolase: L1994_11725.
10) From the product of step 8: Sedoheptulose 1,7-bisphosphate => Sedoheptulose 7-phosphate. Reaction R01845. No gene is listed for this step.
11) Sedoheptulose 7-phosphate + D-Glyceraldehyde 3-phosphate => D-Ribose 5-phosphate + D-Xylulose 5-phosphate. Reaction R01641. No gene is listed for this step.
12) D-Ribose 5-phosphate <=> D-Ribulose 5-phosphate (R01056, EC 5.3.1.6). Catalysed by ribose 5-phosphate isomerase A: rpiA (L1994_07790).
13) From the product of step 11: D-Xylulose 5-phosphate => D-Ribulose 5-phosphate. Reaction R01529. No gene is listed for this step.
14) D-Ribulose 5-phosphate => D-Ribulose 1,5-bisphosphate. ATP + D-Ribulose 5-phosphate <=> ADP + D-Ribulose 1,5-bisphosphate (R01523, EC 2.7.1.19). Catalysed by phosphoribulokinase: L1994_08305.

Modules complete in this genome:
  CAM (Crassulacean acid metabolism), dark (M00168)
